L-lysine biosynthesis via AAA pathway in Flagellimonas zhangzhouensis

Class: Amino-acid biosynthesis. Proteins placed by automatic annotation (unreviewed entries).

Sub-pathway: L-lysine from L-alpha-aminoadipate (fungal route)
Step 3 of 3: saccharopine dehydrogenase (NAD(+), L-lysine-forming) (EC 1.5.1.7). Genes: SAMN04487892_0191 (A0A1H2QGD1)
  L-saccharopine + NAD(+) + H2O = L-lysine + 2-oxoglutarate + NADH + H(+) [RHEA:12440]
